TGF-beta signaling pathway - Struthio camelus australis (South African ostrich)
KEGG pathway scam04350
Organism: Struthio camelus australis (South African ostrich) (Eukaryotes > Animals > Birds > Palaeognathae)
Projected from a reference pathway through KEGG orthologs, so not all of it need apply to this organism.
Class: Environmental Information Processing > Signal transduction

The transforming growth factor-beta (TGF-beta) family members, which include TGF-betas, activins and bone morphogenetic proteins (BMPs), are structurally related secreted cytokines found in species ranging from worms and insects to mammals. A wide spectrum of cellular functions such as proliferation, apoptosis, differentiation and migration are regulated by TGF-beta family members. TGF-beta family member binds to the Type II receptor and recruits Type I, whereby Type II receptor phosphorylates and activates Type I. The Type I receptor, in turn, phosphorylates receptor-activated Smads ( R-Smads: Smad1, Smad2, Smad3, Smad5, and Smad8). Once phosphorylated, R-Smads associate with the co-mediator Smad, Smad4, and the heteromeric complex then translocates into the nucleus. In the nucleus, Smad complexes activate specific genes through cooperative interactions with other DNA-binding and coactivator (or co-repressor) proteins.

[Interactions and regulation (reference wiring, genes placed by orthology)]
* BMP2 group (BMP2, BMP4, BMP6, 104140872 [BMP2]) activates BMPR1A/BMPR1B/ACVR1.
* BMPR1A/BMPR1B/ACVR1 activates SMAD1/SMAD5/SMAD9 by phosphorylation.
* BMPR1A/BMPR1B/ACVR1 binds BMPR2/ACVR2A and the complex of HFE2 + NEO1.
* INHBB activates BMPR1A/BMPR1B/ACVR1.
* The complex of Fe3+ + TF activates TFRC.
* Fe3+ binds TF.
* NEO1 binds HFE2.
* RGMA/RGMB/104151011 [RGMA] binds BMPR1A/BMPR1B/ACVR1.
* SMAD1/SMAD5/SMAD9 activates SMAD4.
* GREM1/GREM2 inhibits BMP4 group (BMP2, BMP4, BMP5, BMP6, BMP7, GDF5, GDF7, AMH, 104140872 [BMP2]).
* BMP4 group activates BMPR2.
* BMP2/BMP4/104140872 [BMP2] activates BMPR1A/BMPR1B/ACVR1.
* NOG inhibits BMP4 group.
* BAMBI inhibits BMPR1A/BMPR1B/ACVR1.
* The complex of SMAD4 + SMAD1/SMAD5/SMAD9 induces expression of ID2.
* MAPK1 inhibits SMAD1/SMAD5/SMAD9 and SMAD2/SMAD3.
* SMAD2/SMAD3 activates SMAD4.
* THBS1 inhibits LTBP1.
* LTBP1 inhibits TGFB2/TGFB3.
* TGFB2/TGFB3 activates TGFBR2/104145645 [TGFBR2].
* TGFBR2/104145645 [TGFBR2] activates RHOA and PPP2CB/PPP2CA.
* PPP2CB/PPP2CA activates RPS6KB1/104151153 [RPS6KB] by dephosphorylation.
* RHOA activates ROCK1.
* DCN inhibits TGFB2/TGFB3.
* IFNG indirectly activates SMAD7.
* SMAD7 inhibits SMAD2/SMAD3 and SMAD1/SMAD5/SMAD9.
* SMAD7 binds SMURF2/SMURF1.
* SMURF2/SMURF1 inhibits the complex of TGFBR2/104145645 [TGFBR2] + TGFBR1.
* BAMBI inhibits TGFBR1.
* TGFBR1 activates SMAD2/SMAD3 by phosphorylation.
* ZFYVE16/ZFYVE9 dissociates from SMAD2/SMAD3.
* The complex of SMAD4 + SMAD2/SMAD3 activates the complex of TFDP1 + E2F4/E2F5 + RBL1.
* The complex of SKP1 + CUL1 + RBX1 inhibits SMAD2/SMAD3.
* 104141944 [SKI]/104141943 [SKI] binds the complex of NCOR1 + SKIL + HDAC1/HDAC2 + SIN3A.
* The complex of 104141944 [SKI]/104141943 [SKI] + NCOR1 + SKIL + HDAC1/HDAC2 + SIN3A inhibits SMAD4.
* FMOD inhibits TGFB2/TGFB3.
* LRRC32/NRROS/104152360 [LRRC32] activates TGFB2/TGFB3 by binding.
* TGIF1/TGIF2 inhibits SMAD2/SMAD3.
* FST inhibits INHBA group (INHBA, INHBB, 104138313 [INHBC], 104138308 [INHBE]).
* INHBA group activates ACVR2A/ACVR2B.
* INHBA group inhibits TGFB2/TGFB3 and NODAL.
* NODAL activates ACVR2A/ACVR2B.
* 104151552 [LEFTY] inhibits TGFB2/TGFB3 and NODAL.
* BAMBI inhibits ACVR1/ACVR1B.
* ACVR1/ACVR1B activates SMAD2/SMAD3 by phosphorylation.
* ACVR1B/ACVR1C activates SMAD2/SMAD3 by phosphorylation.
* The complex of SMAD4 + SMAD2/SMAD3 induces expression of PITX2.

[Genes]
* NOG (104146739): noggin [K04658]
* GREM1 (104153874): gremlin-1 [K23318]
* GREM2 (104148103): gremlin-2 [K23318]
* THBS1 (104140229): thrombospondin-1 isoform X1 [K16857]
* DCN (104143836): decorin [K04660]
* FMOD (104146451): fibromodulin [K08121]
* 104151552: left-right determination factor 2-like [K04668]
* FST (104146840): follistatin isoform X1 [K04661]
* BMP2 (104143486): bone morphogenetic protein 2 [K21283]
* 104140872: bone morphogenetic protein 2-like [K21283]
* BMP4 (104141415): LOW QUALITY PROTEIN: bone morphogenetic protein 4 [K04662]
* BMP6 (104146148): bone morphogenetic protein 6 [K16620]
* INHBB (104139623): inhibin beta B chain [K22687]
* TF (104138946): LOW QUALITY PROTEIN: serotransferrin [K14736]
* BMP5 (104151953): bone morphogenetic protein 5 isoform X1 [K04663]
* BMP7 (104150019): bone morphogenetic protein 7 [K16621]
* GDF5 (104146945): growth/differentiation factor 5 [K04664]
* GDF7 (104151936): growth/differentiation factor 7 [K20013]
* AMH (104150587): LOW QUALITY PROTEIN: muellerian-inhibiting factor [K04665]
* IFNG (104142049): interferon gamma [K04687]
* THSD4 (104148316): thrombospondin type-1 domain-containing protein 4 isoform X1 [K23377]
* FBN1 (104148260): fibrillin-1 isoform X1 [K06825]
* LTBP1 (104151684): latent-transforming growth factor beta-binding protein 1 [K19559]
* TGFB2 (104140308): transforming growth factor beta-2 [K13376]
* TGFB3 (104144580): transforming growth factor beta-3 [K13377]
* INHBA (104147054): inhibin beta A chain [K04667]
* 104138313: inhibin beta C chain-like [K22688]
* 104138308: inhibin beta C chain-like [K22689]
* NODAL (104148748): nodal homolog [K04666]
* BMPR1A (104151175): bone morphogenetic protein receptor type-1A [K04673; EC 2.7.11.30]
* BMPR1B (104149456): bone morphogenetic protein receptor type-1B [K13578; EC 2.7.11.30]
* ACVR1 (104138756): activin receptor type-1 isoform X1 [K04675; EC 2.7.11.30]
* BMPR2 (104150154): LOW QUALITY PROTEIN: bone morphogenetic protein receptor type-2 [K04671; EC 2.7.11.30]
* ACVR2A (104145692): activin receptor type-2A isoform X1 [K04670; EC 2.7.11.30]
* HFE2 (104147130): hemojuvelin isoform X1 [K23100]
* NEO1 (104144589): neogenin [K06766]
* TFRC (104148808): transferrin receptor protein 1 [K06503]
* RGMA (104148185): repulsive guidance molecule A [K23096]
* 104151011: repulsive guidance molecule A-like isoform X1 [K23096]
* RGMB (104150577): RGM domain family member B [K06847]
* TGFBR1 (104145158): TGF-beta receptor type-1 [K04674; EC 2.7.11.30]
* 104145645: LOW QUALITY PROTEIN: TGF-beta receptor type-2-like [K04388; EC 2.7.11.30]
* TGFBR2 (104152532): TGF-beta receptor type-2 [K04388; EC 2.7.11.30]
* LRRC32 (104152785): leucine-rich repeat-containing protein 32 isoform X1 [K26316]
* 104152360: leucine-rich repeat-containing protein 32-like [K26316]
* NRROS (104138940): negative regulator of reactive oxygen species isoform X1 [K26317]
* ACVR1B (104144037): activin receptor type-1B [K13567; EC 2.7.11.30]
* ACVR2B (104148847): activin receptor type-2B [K13596; EC 2.7.11.30]
* ACVR1C (104138754): activin receptor type-1C isoform X1 [K13568; EC 2.7.11.30]
* BAMBI (104147175): BMP and activin membrane-bound inhibitor homolog [K10162]
* SMAD1 (104153375): mothers against decapentaplegic homolog 1 [K04676]
* SMAD5 (104141068): mothers against decapentaplegic homolog 5 [K16790]
* SMAD9 (104151555): mothers against decapentaplegic homolog 9 isoform X1 [K16791]
* SMAD2 (104138497): mothers against decapentaplegic homolog 2 isoform X1 [K04500]
* SMAD3 (104139223): mothers against decapentaplegic homolog 3 [K23605]
* SMAD4 (104138484): mothers against decapentaplegic homolog 4 isoform X1 [K04501]
* SMAD7 (104138495): mothers against decapentaplegic homolog 7 isoform X1 [K19631]
* SMURF2 (104146761): E3 ubiquitin-protein ligase SMURF2 [K04678; EC 2.3.2.26]
* SMURF1 (104150841): E3 ubiquitin-protein ligase SMURF1 [K04678; EC 2.3.2.26]
* ZFYVE16 (104152911): LOW QUALITY PROTEIN: zinc finger FYVE domain-containing protein 16 [K04679]
* ZFYVE9 (104149577): LOW QUALITY PROTEIN: zinc finger FYVE domain-containing protein 9 [K04679]
* RBX1 (104137962): E3 ubiquitin-protein ligase RBX1 [K03868; EC 2.3.2.32]
* CUL1 (104150319): cullin-1 [K03347]
* SKP1 (104146927): S-phase kinase-associated protein 1 [K03094]
* MAPK1 (104138865): LOW QUALITY PROTEIN: mitogen-activated protein kinase 1 [K04371; EC 2.7.11.24]
* RHOA (104142885): transforming protein RhoA [K04513]
* ROCK1 (104142524): rho-associated protein kinase 1 [K04514; EC 2.7.11.39]
* PPP2CB (104152075): serine/threonine-protein phosphatase 2A catalytic subunit beta isoform [K04382; EC 3.1.3.16]
* PPP2CA (104146932): serine/threonine-protein phosphatase 2A catalytic subunit alpha isoform [K04382; EC 3.1.3.16]
* 104151153: ribosomal protein S6 kinase beta-2-like [K04688; EC 2.7.11.1]
* RPS6KB1 (104142771): ribosomal protein S6 kinase beta-1 [K04688; EC 2.7.11.1]
* ID2 (104149193): DNA-binding protein inhibitor ID-2 [K17693]
* RBL1 (104146929): retinoblastoma-like protein 1 isoform X1 [K04681]
* E2F4 (104150956): transcription factor E2F4 [K04682]
* E2F5 (104143931): transcription factor E2F5 isoform X1 [K04682]
* TFDP1 (104138052): transcription factor Dp-1 isoform X1 [K04683]
* EP300 (104137896): LOW QUALITY PROTEIN: histone acetyltransferase p300 [K04498; EC 2.3.1.48]
* CREBBP (104143885): CREB-binding protein isoform X1 [K04498; EC 2.3.1.48]
* SP1 (104145526): transcription factor Sp1 [K04684]
* SKIL (104143317): ski-like protein [K18499]
* 104141944: ski oncogene [K26503]
* 104141943: ski oncogene-like isoform X1 [K26503]
* SIN3A (104143377): paired amphipathic helix protein Sin3a [K11644]
* HDAC1 (104148049): histone deacetylase 1 [K06067; EC 3.5.1.98]
* HDAC2 (104148496): histone deacetylase 2 [K06067; EC 3.5.1.98]
* NCOR1 (104142802): nuclear receptor corepressor 1 isoform X1 [K04650]
* TGIF1 (104139098): homeobox protein TGIF1 [K19383]
* TGIF2 (104146923): homeobox protein TGIF2 [K19553]
* PITX2 (104138020): pituitary homeobox 2 [K04686]
